Pathway: Shigellosis - Lutra lutra (Eurasian river otter)
KEGG pathway llv05131
Organism: Lutra lutra (Eurasian river otter) (Eukaryotes > Animals > Mammals > Carnivora)
The steps and any description are KEGG's general ones. This genome's genes are matched to them by orthology.
Class: Human Diseases > Infectious disease: bacterial

Interactions and regulation (reference wiring, genes placed by orthology)
  Key: -> activation, -| inhibition, => induced expression, =| repressed expression, --- binding, -+- dissociation, ..> indirect effect, -/- lost interaction, ... state change.
  the complex of VCL + TLN1/TLN2 -> ACTG1 group (ACTG1, ACTB, 125092924 [ACTB_G1], 125093566 [ACTB_G1], 125102727 [ACTB_G1])
  the complex of ITGA5 + ITGB1 -> SRC; PTK2
  the complex of ITGA5 + ITGB1 --- ACTN4/ACTN1; ILK; TLN1/TLN2
  TLN1/TLN2 --- VCL
  ILK -> ACTG1 group
  ACTN4/ACTN1 -> ACTG1 group
  PTK2 --- TLN1/TLN2
  PTK2 -> CTTN/HCLS1; the complex of BCAR1 + CRKL/CRK; PXN (phosphorylation)
  PTK2 -> RHOA (indirect effect)
  RHOA -> DIAPH1; ROCK1/ROCK2
  DIAPH1 -> ACTG1 group (indirect effect)
  ROCK1/ROCK2 -> MYL2 group (MYL2, MYL5, MYL7, MYL9, MYL10, MYL11, 125081395 [MYL12], 125081684 [MYL12], 125081685 [MYL12], 125093806 [MYL12]) (phosphorylation)
  MYL2 group -> ACTG1 group (indirect effect)
  PXN -> the complex of BCAR1 + CRKL/CRK
  PXN -> CDC42/125094750 [CDC42]/125107993 [CDC42] (indirect effect)
  the complex of BCAR1 + CRKL/CRK -> ELMO1/ELMO2
  CTTN/HCLS1 -> CRKL/CRK; ACTR2 group (ACTR2, ACTR3B, ACTR3, ARPC5L, ARPC5, ARPC4, ARPC3, ARPC1B, ARPC1A, ARPC2, 125103129 [ACTR3], 125105596 [ACTR3], 125082686 [ARPC3], 125089149 [ARPC3], 125091865 [ARPC3], 125100740 [ARPC1A_B], 125100881 [ARPC1A_B], 125087769 [ARPC2])
  ACTR2 group -> ACTG1 group
  SRC --- TLN1/TLN2
  SRC -> CTTN/HCLS1; the complex of BCAR1 + CRKL/CRK; PXN (phosphorylation)
  SRC -> RHOA (indirect effect)
  the complex of DOCK1 + ELMO1/ELMO2 -> RAC1/125101158 [RAC1]
  RAC1/125101158 [RAC1] -> WASF1/WASF2
  WASF1/WASF2 -> ACTR2 group
  CDC42/125094750 [CDC42]/125107993 [CDC42] --- WASL
  WASL -> ACTR2 group
  WASL --- VCL
  VCL --- PFN1 group (PFN1, PFN2, PFN3, PFN4, 125101659 [PFN])
  1-Phosphatidyl-1D-myo-inositol 5-phosphate -> EGFR
  EGFR -> PIK3CD group (PIK3CD, PIK3CA, PIK3CB, PIK3R2, PIK3R3, PIK3R1)
  PIK3CD group -> Phosphatidylinositol-3,4,5-trisphosphate
  Phosphatidylinositol-3,4,5-trisphosphate -> CYTH1 group (CYTH1, CYTH2, CYTH3, CYTH4); AKT3/AKT2/AKT1
  CYTH1 group -> ARF6
  ARF6 -> ARF1/125087789 [ARF1_2]/125092129 [ARF1_2]
  ARF1/125087789 [ARF1_2]/125092129 [ARF1_2] -> WASF1/WASF2
  AKT3/AKT2/AKT1 -> MDM2 (phosphorylation)
  AKT3/AKT2/AKT1 -> RPS6KB2/RPS6KB1 (phosphorylation, indirect effect)
  AKT3/AKT2/AKT1 -| FOXO1 group (FOXO1, FOXO3, FOXO4, FOXO6); GSK3A/GSK3B (phosphorylation)
  MDM2 -| TP53
  TP53 => BCL2L1; BCL2
  ATM -> TP53
  PLCB2 group (PLCB2, PLCB1, PLCB4, PLCB3, PLCD3, PLCD4, PLCD1, PLCE1, PLCG1, PLCG2, PLCZ1) -> D-myo-Inositol 1,4,5-trisphosphate
  D-myo-Inositol 1,4,5-trisphosphate -> ITPR1/ITPR2/ITPR3
  ITPR1/ITPR2/ITPR3 -> Calcium cation
  Calcium cation -> CAST
  CAST -| the complex of CAPNS1/125098842 [CAPNS1] + CAPN1/CAPN2/125083453 [CAPN1]
  CAPN1/CAPN2/125083453 [CAPN1] -| TP53 (phosphorylation)
  BNIP3 -> PPID
  the complex of HK1 group (HK1, HKDC1, HK3, HK2) + VDAC1/125081242 [VDAC1] -| BAX/125086017 [BAX] (indirect effect)
  BAX/125086017 [BAX] -> 125080891 [CYC]/125082666 [CYC]/125109865 [CYC] (indirect effect)
  IL1B -> IL1R1
  IL1R1 -> TRAF6 (indirect effect)
  TRAF6 -> the complex of TAB1/TAB2/TAB3 + MAP3K7
  the complex of TAB1/TAB2/TAB3 + MAP3K7 -> CHUK/IKBKB (phosphorylation)
  Lipopolysaccharide -> CD14
  CD14 -> TLR4
  TLR4 -> TRAF6 (indirect effect)
  125078537 [CASP4] -> IL1B; IL18 (indirect effect)
  TNF -> TNFRSF1A
  TNFRSF1A -> the complex of TRAF2/TRAF5 + RIPK1 + TRADD
  the complex of TRAF2/TRAF5 + RIPK1 + TRADD -> the complex of TAB1/TAB2/TAB3 + MAP3K7
  TLR5 -> TRAF6 (indirect effect)
  UBE2N group (UBE2N, 125086335 [UBE2N], 125087637 [UBE2N], 125093085 [UBE2N], 125100059 [UBE2N], 125105556 [UBE2N]) -> TRAF2/TRAF5 (ubiquitination)
  TNIP1 -| IKBKG
  the complex of CHUK/IKBKB + IKBKG phosphorylates NFKBIA/NFKBIB
  NFKBIA/NFKBIB -+- the complex of NFKB1 + RELA
  the complex of NFKB1 + RELA => TNF; CXCL8; TIFA
  the complex of RBX1 group (RBX1, CUL1, SKP1, 125080113 [SKP1], 125081063 [SKP1], 125083871 [SKP1], 125089125 [SKP1], 125089985 [SKP1], 125092302 [SKP1], 125093902 [SKP1], 125094285 [SKP1], 125098885 [SKP1], 125103677 [SKP1], 125105513 [SKP1]) + BTRC/FBXW11 + UBE2D1 group (UBE2D1, UBE2D3, UBE2D2, 125083899 [UBE2D]) -> NFKBIA/NFKBIB (ubiquitination)
  Diacylglycerol -> PRKCD/PRKCE/PRKCQ
  PRKCD/PRKCE/PRKCQ -> TRAF2 (indirect effect)
  TRAF2 -> RIPK1
  RIPK1 -> the complex of TAB1/TAB2/TAB3 + MAP3K7
  the complex of RBCK1 + RNF31 + SHARPIN -> RIPK1 (ubiquitination)
  Diacylglycerol -> the complex of BCL10 + MALT1 (indirect effect)
  the complex of BCL10 + MALT1 -> TRAF6
  D-glycero-beta-D-manno-Heptose 1,7-bisphosphate -> TIFA (indirect effect)
  TIFA -> TRAF6
  UBE2N group -> TRAF6
  the complex of NOD1 + ARHGEF2 -> RIPK2
  RIPK2 -> CHUK/IKBKB (phosphorylation)
  RIPK2 -> MAPK8/MAPK10/MAPK9 (indirect effect)
  RIPK2 => BCL2 (indirect effect)
  BCL2 -| PPID
  MAPK8/MAPK10/MAPK9 -> JUN (phosphorylation)
  CGAS -> STING1 via Cyclic GMP-AMP
  ARF1/125087789 [ARF1_2]/125092129 [ARF1_2] -> STING1
  STING1 -> TBK1
  TBK1 -> IRF3
  IRF3 => IFNB1
  MAPK1/MAPK3 -> RPS6KA5 (phosphorylation)
  RPS6KA5 -> H3-4 group (H3-4, 125085909 [H3], 125087183 [H3], 125097329 [H3], 125097602 [H3], 125102038 [H3], 125102039 [H3], 125102040 [H3], 125102594 [H3]); CBX3 group (CBX3, 125093185 [CBX3], 125095123 [CBX3], 125105150 [CBX3], 125105660 [CBX3], 125109495 [CBX3]) (phosphorylation)
  H3-4 group => CXCL8
  CBX3 group => CXCL8
  the complex of ATG16L1 + ATG5 + ATG12 -> MAP1LC3C group (MAP1LC3C, MAP1LC3B, MAP1LC3A, 125079924 [MAP1LC])
  MYD88 -> TBK1 (indirect effect)
  RRAGA/RRAGD -> MTOR/RPTOR/AKT1S1
  1-Phosphatidyl-1D-myo-inositol 3-phosphate --- WIPI1/WIPI2
  WIPI1/WIPI2 --- TECPR1
  TECPR1 --- ATG5
  MAP1LC3C group --- SQSTM1; CALCOCO2
  CALCOCO2 --- UBA52 group (UBA52, RPS27A, UBC, 125100166 [RP-L40e], 125102899 [RP-L40e], 125108923 [RP-L40e], 125084841 [RP-S27Ae]); SEPTIN2 group (SEPTIN2, SEPTIN9, SEPTIN12, SEPTIN3, SEPTIN6, SEPTIN11, SEPTIN8, SEPTIN7)
  SQSTM1 --- UBA52 group; SEPTIN2 group
  C3 is linked to ATG16L1 (relation type not given)
  ATG16L1 is linked to MAP1LC3C group (relation type not given)
  FNBP1/FNBP1L -| SQSTM1; CALCOCO2 (indirect effect)
  GLMN -| NLRP3
  NLRP3 -> 125091174 [PYCARD]

Genes
  HK1 (125084280): hexokinase-1 isoform X1 [K00844; EC 2.7.1.1]
  HKDC1 (125084281): hexokinase HKDC1 [K00844; EC 2.7.1.1]
  HK3 (125099762): hexokinase-3 isoform X1 [K00844; EC 2.7.1.1]
  HK2 (125108654): hexokinase-2 [K00844; EC 2.7.1.1]
  PIK3C3 (125082224): phosphatidylinositol 3-kinase catalytic subunit type 3 [K00914; EC 2.7.1.137]
  PIK3CD (125096824): phosphatidylinositol 4,5-bisphosphate 3-kinase catalytic subunit delta isoform isoform X1 [K00922; EC 2.7.1.153]
  PIK3CA (125100627): phosphatidylinositol 4,5-bisphosphate 3-kinase catalytic subunit alpha isoform [K00922; EC 2.7.1.153]
  PIK3CB (125103868): phosphatidylinositol 4,5-bisphosphate 3-kinase catalytic subunit beta isoform [K00922; EC 2.7.1.153]
  PLCG1 (125109927): 1-phosphatidylinositol 4,5-bisphosphate phosphodiesterase gamma-1 isoform X1 [K01116; EC 3.1.4.11]
  CAPN1 (125078527): calpain-1 catalytic subunit [K01367; EC 3.4.22.52]
  125083453: LOW QUALITY PROTEIN: calpain-1 catalytic subunit-like [K01367; EC 3.4.22.52]
  125086017: apoptosis regulator BAX-like [K02159]
  BAX (125089829): apoptosis regulator BAX [K02159]
  BCL2 (125081686): apoptosis regulator Bcl-2 isoform X1 [K02161]
  NFKB1 (125093224): nuclear factor NF-kappa-B p105 subunit isoform X1 [K02580]
  NFKBIB (125088499): NF-kappa-B inhibitor beta isoform X1 [K02581]
  PIK3R2 (125082268): phosphatidylinositol 3-kinase regulatory subunit beta [K02649]
  PIK3R3 (125097558): phosphatidylinositol 3-kinase regulatory subunit gamma [K02649]
  PIK3R1 (125099801): phosphatidylinositol 3-kinase regulatory subunit alpha isoform X1 [K02649]
  RIPK1 (125103136): receptor-interacting serine/threonine-protein kinase 1-like [K02861; EC 2.7.11.1]
  UBA52 (125081993): ubiquitin-large subunit ribosomal protein L40e [K02927]
  125100166: ubiquitin-large subunit ribosomal protein L40e [K02927]
  125102899: ubiquitin-large subunit ribosomal protein L40e [K02927]
  125108923: ubiquitin-large subunit ribosomal protein L40e [K02927]
  125084841: ubiquitin-40S ribosomal protein S27a [K02977]
  RPS27A (125108777): ubiquitin-40S ribosomal protein S27a [K02977]
  GSK3B (125097853): glycogen synthase kinase-3 beta isoform X1 [K03083; EC 2.7.11.26]
  125080113: S-phase kinase-associated protein 1-like [K03094]
  125081063: S-phase kinase-associated protein 1-like [K03094]
  125083871: S-phase kinase-associated protein 1 [K03094]
  125089125: S-phase kinase-associated protein 1-like [K03094]
  125089985: S-phase kinase-associated protein 1-like [K03094]
  125092302: S-phase kinase-associated protein 1-like [K03094]
  125093902: S-phase kinase-associated protein 1-like [K03094]
  125094285: S-phase kinase-associated protein 1-like [K03094]
  125098885: S-phase kinase-associated protein 1-like [K03094]
  SKP1 (125099904): S-phase kinase-associated protein 1 [K03094]
  125103677: S-phase kinase-associated protein 1 [K03094]
  125105513: S-phase kinase-associated protein 1-like [K03094]
  TNF (125103142): tumor necrosis factor isoform X1 [K03156]
  TNFRSF1A (125107758): tumor necrosis factor receptor superfamily member 1A-like isoform X1 [K03158]
  TRADD (125088780): tumor necrosis factor receptor type 1-associated DEATH domain protein [K03171]
  TRAF2 (125083298): TNF receptor-associated factor 2 isoform X1 [K03173; EC 2.3.2.27]
  TRAF6 (125078866): TNF receptor-associated factor 6 [K03175; EC 2.3.2.27]
  CUL1 (125080978): cullin 1 [K03347]
  BTRC (125084574): F-box\/WD repeat-containing protein 1A isoform X1 [K03362]
  FBXW11 (125100543): F-box\/WD repeat-containing protein 11 isoform X1 [K03362]
  CAPN2 (125085781): calpain-2 catalytic subunit [K03853; EC 3.4.22.53]
  RBX1 (125106731): RING-box protein 1b isoform X1 [K03868; EC 2.3.2.32]
  C3 (125086252): complement C3-like isoform X1 [K03990]
  CAST (125100283): calpastatin [K04281]
  EGFR (125080419): epidermal growth factor receptor [K04361; EC 2.7.10.1]
  MAPK1 (125081690): mitogen-activated protein kinase 1 [K04371; EC 2.7.11.24]
  MAPK3 (125090203): mitogen-activated protein kinase 3 [K04371; EC 2.7.11.24]
  IL1R1 (125108912): interleukin-1 receptor type 1-like isoform X1 [K04386]
  CD14 (125100878): monocyte differentiation antigen CD14-like [K04391]
  RAC1 (125090900): ras-related C3 botulinum toxin substrate 1 [K04392]
  125101158: ras-related C3 botulinum toxin substrate 1-like [K04392]
  125094750: cell division control protein 42 homolog [K04393]
  CDC42 (125097697): cell division control protein 42 homolog isoform X1 [K04393]
  125107993: cell division control protein 42 homolog [K04393]
  125078537: LOW QUALITY PROTEIN: caspase-13-like [K04394; EC 3.4.22.57, 3.4.22.64]
  TAB1 (125106336): TAK1-binding protein 1 [K04403]
  TAB2 (125101867): TAK1-binding protein 2 [K04404]
  MAP3K7 (125102400): LOW QUALITY PROTEIN: mitogen-activated protein kinase kinase kinase 7-like [K04427; EC 2.7.11.25]
  CRKL (125082002): C-crk adapter molecule crk [K04438]
  CRK (125087250): C-crk adapter molecule crk [K04438]
  MAPK8 (125084526): mitogen-activated protein kinase 8 isoform X1 [K04440; EC 2.7.11.24]
  MAPK10 (125093137): mitogen-activated protein kinase 10 isoform X1 [K04440; EC 2.7.11.24]
  MAPK9 (125099732): mitogen-activated protein kinase 9 isoform X1 [K04440; EC 2.7.11.24]
  125096321: mitogen-activated protein kinase 13-like [K04441; EC 2.7.11.24]
  MAPK14 (125101777): mitogen-activated protein kinase 14 isoform X1 [K04441; EC 2.7.11.24]
  MAPK13 (125103018): mitogen-activated protein kinase 13 [K04441; EC 2.7.11.24]
  MAPK12 (125106184): mitogen-activated protein kinase 12 isoform X1 [K04441; EC 2.7.11.24]
  MAPK11 (125106185): mitogen-activated protein kinase 11 isoform X1 [K04441; EC 2.7.11.24]
  RPS6KA5 (125104128): ribosomal protein S6 kinase alpha-5 isoform X1 [K04445; EC 2.7.11.1]
  JUN (125098159): transcription factor Jun [K04448]
  TP53 (125087037): cellular tumor antigen p53 isoform X1 [K04451]
  AKT3 (125086439): RAC-gamma serine/threonine-protein kinase isoform X1 [K04456; EC 2.7.11.1]
  AKT2 (125089561): RAC-beta serine/threonine-protein kinase isoform X1 [K04456; EC 2.7.11.1]
  AKT1 (125104283): RAC-alpha serine/threonine-protein kinase [K04456; EC 2.7.11.1]
  CHUK (125084339): LOW QUALITY PROTEIN: inhibitor of nuclear factor kappa-B kinase subunit alpha-like [K04467; EC 2.7.11.10]
  RHOA (125080203): transforming protein RhoA [K04513]
  ROCK1 (125081945): rho-associated protein kinase 1 isoform X1 [K04514; EC 2.7.11.39]
  IL1B (125109148): interleukin-1 beta [K04519]
  BCL2L1 (125108270): bcl-2-like protein 1 [K04570]
  RPS6KB2 (125079637): ribosomal protein S6 kinase beta-2 isoform X1 [K04688; EC 2.7.11.1]
  RPS6KB1 (125088191): ribosomal protein S6 kinase beta-1 isoform X1 [K04688; EC 2.7.11.1]
  ATM (125078433): serine-protein kinase ATM isoform X1 [K04728; EC 2.7.11.1]
  MYD88 (125106441): myeloid differentiation primary response protein MyD88 [K04729]
  NFKBIA (125105211): NF-kappa-B inhibitor alpha [K04734]
  RELA (125078405): transcription factor p65 isoform X1 [K04735]
  ITPR1 (125109360): inositol 1,4,5-trisphosphate receptor type 1 isoform X1 [K04958]
  ITPR2 (125107116): inositol 1,4,5-triphosphate receptor type 2 [K04959]
  ITPR3 (125103123): inositol 1,4,5-trisphosphate receptor type 3 isoform X1 [K04960]
  TBK1 (125106807): serine/threonine-protein kinase TBK1 [K05410; EC 2.7.11.10]
  IRF3 (125088511): interferon regulatory factor 3-like isoform X1 [K05411]
  IFNB1 (125083789): interferon beta [K05415]
  CSF2 (125100468): granulocyte-macrophage colony-stimulating factor-like isoform X1 [K05427]
  IL18 (125110334): interleukin 18 [K05482]
  ACTG1 (125087003): actin, cytoplasmic 2 [K05692]
  ACTB (125090635): actin, cytoplasmic 1 [K05692]
  125092924: actin, cytoplasmic 2-like [K05692]
  125093566: actin, cytoplasmic 2-like [K05692]
  125102727: actin, cytoplasmic 2-like [K05692]
  ACTN4 (125088625): alpha-actinin-4 isoform X1 [K05699]
  ACTN1 (125104302): alpha-actinin-1 isoform X1 [K05699]
  VCL (125085203): vinculin isoform X1 [K05700]
  SRC (125108930): proto-oncogene tyrosine-protein kinase Src isoform X1 [K05704; EC 2.7.10.2]
  ITGB1 (125106516): integrin beta-1 isoform X1 [K05719]
  PTK2 (125097541): focal adhesion kinase 1 isoform X1 [K05725; EC 2.7.10.2]
  BCAR1 (125089499): breast cancer anti-estrogen resistance 1 [K05726]
  DIAPH1 (125100253): protein diaphanous homolog 1 isoform X1 [K05740]
  WASF2 (125097205): wiskott-Aldrich syndrome protein family member 2 [K05748]
  WASF1 (125102283): wiskott-Aldrich syndrome protein family member 1 isoform X1 [K05753]
  ARPC5L (125083440): actin-related protein 2/3 complex subunit 5-like protein [K05754]
  ARPC5 (125086051): actin-related protein 2/3 complex subunit 5 [K05754]
  ARPC4 (125109009): actin-related protein 2/3 complex subunit 4 [K05755]
  ARPC3 (125082193): actin-related protein 2/3 complex subunit 3 [K05756]
  125082686: actin-related protein 2/3 complex subunit 3-like [K05756]
  125089149: actin-related protein 2/3 complex subunit 3-like [K05756]
  125091865: actin-related protein 2/3 complex subunit 3 [K05756]
  ARPC1B (125090250): actin-related protein 2/3 complex subunit 1B [K05757]
  ARPC1A (125090251): actin-related protein 2/3 complex subunit 1A [K05757]
  125100740: actin-related protein 2/3 complex subunit 1A [K05757]
  125100881: actin-related protein 2/3 complex subunit 1A-like [K05757]
  125087769: actin-related protein 2/3 complex subunit 2-like [K05758]
  ARPC2 (125095082): actin-related protein 2/3 complex subunit 2 [K05758]
  PFN1 (125087165): profilin-1 [K05759]
  PFN2 (125098683): profilin-2 isoform X1 [K05759]
  PFN3 (125101000): profilin-3 [K05759]
  125101659: profilin-1-like [K05759]
  PFN4 (125108630): profilin-4 [K05759]
  PXN (125081963): paxillin [K05760]
  PLCD3 (125087315): 1-phosphatidylinositol 4,5-bisphosphate phosphodiesterase delta-3 isoform X1 [K05857; EC 3.1.4.11]
  PLCD4 (125095098): 1-phosphatidylinositol 4,5-bisphosphate phosphodiesterase delta-4 [K05857; EC 3.1.4.11]
  PLCD1 (125106507): 1-phosphatidylinositol 4,5-bisphosphate phosphodiesterase delta-1 isoform X1 [K05857; EC 3.1.4.11]
  PLCB2 (125105190): 1-phosphatidylinositol 4,5-bisphosphate phosphodiesterase beta-2 isoform X1 [K05858; EC 3.1.4.11]
  PLCB1 (125108695): LOW QUALITY PROTEIN: 1-phosphatidylinositol 4,5-bisphosphate phosphodiesterase beta-1-like [K05858; EC 3.1.4.11]
  PLCB4 (125108926): 1-phosphatidylinositol 4,5-bisphosphate phosphodiesterase beta-4 isoform X1 [K05858; EC 3.1.4.11]
  PLCB3 (125110237): 1-phosphatidylinositol 4,5-bisphosphate phosphodiesterase beta-3 [K05858; EC 3.1.4.11]
  PLCG2 (125089755): 1-phosphatidylinositol 4,5-bisphosphate phosphodiesterase gamma-2 isoform X1 [K05859; EC 3.1.4.11]
  PLCE1 (125084562): 1-phosphatidylinositol 4,5-bisphosphate phosphodiesterase epsilon-1 isoform X1 [K05860; EC 3.1.4.11]
  PLCZ1 (125106005): 1-phosphatidylinositol 4,5-bisphosphate phosphodiesterase zeta-1-like isoform X1 [K05861; EC 3.1.4.11]
  125081242: voltage-dependent anion channel protein 1 [K05862]
  VDAC1 (125100315): voltage-dependent anion channel protein 1 [K05862]
  PPID (125093092): peptidyl-prolyl cis-trans isomerase D isoform X1 [K05864; EC 5.2.1.8]
  PRKCD (125078754): protein kinase C delta type [K06068; EC 2.7.11.13]
  CTTN (125078598): src substrate cortactin isoform X1 [K06106]
  HCLS1 (125103743): hematopoietic lineage cell-specific protein [K06106]
  CD44 (125078362): CD44 antigen isoform X1 [K06256]
  TLN1 (125083943): talin-1 isoform X1 [K06271]
  TLN2 (125104171): talin-2 isoform X1 [K06271]
  ILK (125078222): integrin-linked protein kinase [K06272; EC 2.7.11.1]
  ITGA5 (125106595): integrin alpha-5 [K06484]
  MDM2 (125107551): E3 ubiquitin-protein ligase Mdm2 isoform X1 [K06643; EC 2.3.2.27]
  125083899: ubiquitin-conjugating enzyme E2 D3 [K06689; EC 2.3.2.23]
  UBE2D1 (125084701): ubiquitin-conjugating enzyme E2 D1 [K06689; EC 2.3.2.23]
  UBE2D3 (125093231): ubiquitin-conjugating enzyme E2 D3 isoform X1 [K06689; EC 2.3.2.23]
  UBE2D2 (125099648): ubiquitin-conjugating enzyme E2 D2 [K06689; EC 2.3.2.23]
  FOXO1 (125096352): forkhead box protein O1 isoform X1 [K07201]
  MTOR (125097001): serine/threonine-protein kinase mTOR [K07203; EC 2.7.11.1]
  RPTOR (125087610): LOW QUALITY PROTEIN: regulatory-associated protein of mTOR-like [K07204]
  IKBKB (125094028): inhibitor of nuclear factor kappa-B kinase subunit beta [K07209; EC 2.7.11.10]
  IKBKG (125091312): inhibitor of nuclear factor kappa-B kinase subunit gamma [K07210]
  BCL10 (125098482): B-cell CLL/lymphoma 10 [K07368]
  MALT1 (125081668): mucosa-associated lymphoid tissue lymphoma translocation protein 1 [K07369; EC 3.4.22.-]
  125087789: ADP-ribosylation factor 2 [K07937]
  125092129: ADP-ribosylation factor 1-like [K07937]
  ARF1 (125099724): ADP-ribosylation factor 1 [K07937]
  ARF6 (125105214): ADP-ribosylation factor 6 [K07941]
  PIK3R4 (125104614): phosphoinositide 3-kinase regulatory subunit 4 [K08333; EC 2.7.11.1]
  BECN2 (125086239): beclin-2-like [K08334]
  BECN1 (125086868): beclin-1 isoform X1 [K08334]
  ATG12 (125099790): ubiquitin-like protein ATG12 isoform X1 [K08336]
  ATG5 (125102644): autophagy protein 5 isoform X1 [K08339]
  CAPNS1 (125088439): calpain small subunit 1 [K08583]
  125098842: calpain small subunit 1-like [K08583]
  NOD1 (125080753): nucleotide-binding oligomerization domain-containing protein 1-like isoform X1 [K08727]
  125080891: cytochrome c [K08738]
  125082666: cytochrome c [K08738]
  125109865: cytochrome c [K08738]
  UBC (125082105): ubiquitin B/C [K08770]
  GSK3A (125088817): glycogen synthase kinase-3 alpha [K08822; EC 2.7.11.26]
  RIPK2 (125098185): receptor-interacting serine/threonine-protein kinase 2 isoform X1 [K08846; EC 2.7.11.1]
  FOXO3 (125101725): LOW QUALITY PROTEIN: forkhead box protein O3-like [K09408]
  TRAF5 (125085695): TNF receptor-associated factor 5 [K09849]
  CXCL8 (125094403): interleukin-8 [K10030]
  TLR4 (125083203): toll-like receptor 4 [K10160]
  TLR5 (125086131): toll-like receptor 5 [K10168]
  MYL2 (125082476): myosin regulatory light chain 2, ventricular/cardiac muscle isoform [K10351]
  125079924: microtubule-associated proteins 1A/1B light chain 3B-like [K10435]
  MAP1LC3C (125086434): microtubule-associated proteins 1A/1B light chain 3C-like [K10435]
  MAP1LC3B (125089822): microtubule-associated proteins 1A/1B light chain 3B [K10435]
  MAP1LC3A (125109681): microtubule-associated proteins 1A/1B light chain 3A [K10435]
  125086335: ubiquitin-conjugating enzyme E2 N [K10580; EC 2.3.2.23]
  125087637: ubiquitin-conjugating enzyme E2 N-like [K10580; EC 2.3.2.23]
  125093085: ubiquitin-conjugating enzyme E2 N-like [K10580; EC 2.3.2.23]
  125100059: ubiquitin-conjugating enzyme E2 N-like [K10580; EC 2.3.2.23]
  125105556: ubiquitin-conjugating enzyme E2 N [K10580; EC 2.3.2.23]
  UBE2N (125107956): ubiquitin-conjugating enzyme E2 N [K10580; EC 2.3.2.23]
  RBCK1 (125108516): LOW QUALITY PROTEIN: ranBP-type and C3HC4-type zinc finger-containing protein 1-like [K10630; EC 2.3.2.31]
  125085909: histone H3.3A [K11253]
  125087183: histone H3.3A [K11253]
  125097329: histone H3.v1-like [K11253]
  125097602: histone H3 [K11253]
  H3-4 (125100949): histone H3.1-like [K11253]
  125102038: histone H3.1 [K11253]
  125102039: histone H3.1 [K11253]
  125102040: histone H3.1 [K11253]
  125102594: histone H3.3-like [K11253]
  CBX3 (125081079): chromobox protein homolog 3 isoform X1 [K11586]
  125093185: chromobox protein homolog 3-like [K11586]
  125095123: chromobox protein homolog 3-like [K11586]
  125105150: chromobox protein homolog 3-like [K11586]
  125105660: chromobox protein homolog 3-like [K11586]
  125109495: chromobox protein homolog 3 [K11586]
  RNF31 (125104308): E3 ubiquitin-protein ligase RNF31 isoform X1 [K11974; EC 2.3.2.31]
  FOXO4 (125092044): forkhead box protein O4 [K12358]
  ELMO1 (125081055): engulfment and cell motility protein 1 [K12366]
  CCL5 (125087970): C-C motif chemokine 5 [K12499]
  STING1 (125099664): stimulator of interferon genes protein-like [K12654]
  MYL5 (125094143): myosin light chain 5 [K12753]
  MYL7 (125081246): myosin regulatory light chain 2, atrial isoform isoform X1 [K12754]
  MYL9 (125108508): myosin regulatory light polypeptide 9 [K12755]
  MYL10 (125091179): myosin regulatory light chain 10 isoform X1 [K12756]
  125081395: myosin regulatory light polypeptide 9-like [K12757]
  125081684: myosin regulatory light polypeptide 9 isoform X1 [K12757]
  125081685: myosin regulatory light chain 12B [K12757]
  125093806: myosin regulatory light polypeptide 9 [K12757]
  MYL11 (125091061): myosin regulatory light chain 2, skeletal muscle isoform type 2 [K12758]
  ARHGEF2 (125085507): rho guanine nucleotide exchange factor 2 isoform X1 [K12791]
  TAB3 (125091696): TAK1-binding protein 3 [K12793]
  125091174: apoptosis-associated speck-like protein containing a CARD isoform X1 [K12799]
  NLRP3 (125100831): LOW QUALITY PROTEIN: NACHT, LRR and PYD domains-containing protein 3-like [K12800]
  DOCK1 (125085231): dedicator of cytokinesis protein 1 isoform X1 [K13708]
  SQSTM1 (125100227): sequestosome-1 [K14381]
  BNIP3 (125084631): BCL2/adenovirus E1B 19 kDa protein-interacting protein 3 isoform X1 [K15464]
  AKT1S1 (125089749): proline-rich AKT1 substrate 1 isoform X1 [K16184]
  RRAGA (125083340): Ras-related GTP-binding protein A/B [K16185]
  RRAGD (125102856): ras-related GTP-binding protein D isoform X1 [K16186]
  SEPTIN9 (125088130): septin-9 isoform X1 [K16938]
  SEPTIN12 (125090511): septin-12-like [K16938]
  SEPTIN3 (125107435): septin-9 isoform X1 [K16938]
  SEPTIN6 (125091705): septin-6 isoform X1 [K16939]
  SEPTIN11 (125093873): septin-11 isoform X1 [K16939]
  SEPTIN8 (125100108): septin-8 isoform X1 [K16939]
  SEPTIN2 (125095336): septin-2 [K16942]
  SEPTIN7 (125080972): septin-7 isoform X1 [K16944]
  ACTR2 (125108728): actin-related protein 2 isoform X1 [K17260]
  ROCK2 (125108362): rho-associated protein kinase 2 isoform X1 [K17388; EC 2.7.11.39]
  CGAS (125103240): cyclic GMP-AMP synthase-like [K17834; EC 2.7.7.86]
  FOXO6 (125098369): forkhead box protein O6 [K17847]
  ATG14 (125103993): beclin 1-associated autophagy-related key regulator [K17889]
  ATG16L1 (125095227): autophagy-related protein 16-1 isoform X1 [K17890]
  WIPI1 (125087891): WD repeat domain phosphoinositide-interacting protein 1 [K17908]
  WIPI2 (125090587): WD repeat domain phosphoinositide-interacting protein 2 [K17908]
  TECPR1 (125090942): tectonin beta-propeller repeat-containing protein 1 [K17988]
  PRKCE (125109503): protein kinase C epsilon type isoform X1 [K18050; EC 2.7.11.13]
  PRKCQ (125106530): protein kinase C theta type isoform X1 [K18052; EC 2.7.11.13]
  CYTH1 (125086883): cytohesin-1 isoform X1 [K18441]
  CYTH2 (125089200): cytohesin-2 isoform X1 [K18441]
  CYTH3 (125090240): cytohesin-3 isoform X1 [K18441]
  CYTH4 (125107171): cytohesin-4 [K18441]
  ACTR3B (125080717): actin-related protein 3B isoform X1 [K18584]
  ACTR3 (125095958): actin-related protein 3 [K18584]
  125103129: LOW QUALITY PROTEIN: actin-related protein 3-like [K18584]
  125105596: LOW QUALITY PROTEIN: actin-related protein 3B-like [K18584]
  ELMO2 (125108909): engulfment and cell motility protein 2 [K18985]
  FNBP1 (125084088): formin-binding protein 1 isoform X1 [K20121]
  FNBP1L (125097821): formin-binding protein 1-like isoform X1 [K20121]
  SHARPIN (125097462): sharpin-like isoform X1 [K20894]
  CALCOCO2 (125087409): calcium-binding and coiled-coil domain-containing protein 2 isoform X1 [K21348]
  GLMN (125097479): glomulin [K23345]
  WASL (125080930): neural Wiskott-Aldrich syndrome protein [K23612]
  TIFA (125093293): TRAF-interacting protein with FHA domain-containing protein A [K23826]
  TNIP1 (125099900): TNFAIP3-interacting protein 1 [K23829]
